Organism: Elaphomyces granulatus. Proteins placed by automatic annotation (unreviewed entries).

Sub-pathway: (R)-lactate from methylglyoxal
Step 2 of 2: hydroxyacylglutathione hydrolase (EC 3.1.2.6). Genes: Egran_01419 (A0A232M329)
  an S-(2-hydroxyacyl)glutathione + H2O = a 2-hydroxy carboxylate + glutathione + H(+) [RHEA:21864]

Pathway: methylglyoxal degradation (secondary metabolite metabolism) in Elaphomyces granulatus.
